plastoquinol-9 biosynthesis I

Organism: Musa balbisiana
Source: MbalbisianaCyc enzyme list, placed on PMN pathways by enzyme name (computationally predicted pathway/genome database)

Reaction steps:
1. 3-(4-hydroxyphenyl)pyruvate + dioxygen => CO2 + homogentisate (EC 1.13.11.27; 4-HYDROXYPHENYLPYRUVATE-DIOXYGENASE-RXN)
   enzyme: 4-hydroxyphenylpyruvate dioxygenase, encoded by ITC1587_BCHR9_G28317
2. all-trans-nonaprenyl diphosphate + homogentisate + H+ => 2-methyl-6-all-trans-nonaprenyl-1,4-benzoquinol + CO2 + diphosphate (EC 2.5.1.117; RXN-2761)
   enzyme: homogentisate solanyltransferase, encoded by ITC1587_BCHR3_G07233, ITC1587_BCHR6_G17781, ITC1587_BCHR4_G10697
3. S-adenosyl-L-methionine + 2-methyl-6-all-trans-nonaprenyl-1,4-benzoquinol => plastoquinol-9 + S-adenosyl-L-homocysteine + H+ (EC 2.1.1.295; RXN-2762)
   enzyme: 2-methyl-6-solanyl-1,4-benzoquinone methyltransferase, encoded by ITC1587_BCHR2_G04215, ITC1587_BCHR4_G11243

Genes (6): ITC1587_BCHR9_G28317, ITC1587_BCHR3_G07233, ITC1587_BCHR6_G17781, ITC1587_BCHR4_G10697, ITC1587_BCHR2_G04215, ITC1587_BCHR4_G11243

Identifier: PWY-1581
Synonyms: plastoquinone biosynthesis I; plastoquinone-9 biosynthesis I; plastoquinol biosynthesis I
Pathway class: Plastoquinol Biosynthesis
Part of: superpathway of plastoquinol biosynthesis
Evidence in the reference record: computational, experimental
References: PMID 11959123, 20400515

Summary (from the reference record of this pathway):
Plastoquinone, like ubiquinone, is a benzoquinone electron carrier. Plastoquinone is a member of the photosynthetic electron transport chain and is also a cofactor involved in the desaturation of phytoene in the synthesis of carotenoid, a photosynthetic pigment. It is found in higher plants, cyanobacteria and red, brown and green algae. Plastoquinone was isolated originally in in 1946 from alfalfa, but was not identified at the time. It was rediscovered in 1959 and its structure described in the same year (see [PMID 7022156]). The pathway for the biosynthesis of plastoquinone in plants starts with 3-(4-hydroxyphenyl)pyruvate, which is converted to homogentisate. homogentisate is a branching point in the formation of plastoquinones and tocopherols. The committed step in plastoquinone biosynthesis is condensation of homogentisate and all-trans-nonaprenyl diphosphate, which is catalyzed by homogentisate solanyltransferase. A different enzyme (homogentisate phytyltransferase) catalyzes the condensation of homogentisate with phytyl diphosphate, the committed step for biosynthesis of tocopherols (see vitamin E biosynthesis (tocopherols)). There is some indication that the pathway for plastoquinone biosynthesis in cyanobacteria may be different than that of plants. Inactivation of the cyanobacterial MONOMER-13901, which catalyzes the conversion of 3-(4-hydroxyphenyl)pyruvate to homogentisate, while abolishing tocopherol biosynthesis, had no effect on the synthesis of plastoquinone [PMID 12123828]. This finding suggests that plastoquinone may be synthesized in cyanobacteria by a different pathway. However, such an alternative pathway has not been described.
